One subsystem of EMBL GEMs Pelagibaca bermudensis HTCC2601, a genome-scale metabolic model of Pelagibaca bermudensis HTCC2601: 16 reactions and 10 genes.
The model file names no subsystems; reactions are grouped by the subsystem or pathway that their identifiers have in BiGG, VMH, KEGG or MetaCyc, so a group may be only a fragment of its pathway.

1. Lysine oxygenase, EC 1.13.12.2
   L-Lysine + O2 -> CO2 + H+ + H2O + 5-Aminopentanamide  (cytosol)

2. APENTAMAH, EC 3.5.1.30
   H2O + 5-Aminopentanamide -> 5-Aminopentanoate + Ammonia  (cytosol)
   Genes: WP_007793795.1

3. 5-aminopentanoate:2-oxoglutarate aminotransferase, EC 2.6.1.48
   2-Oxoglutarate + 5-Aminopentanoate <-> L-Glutamate + 5-Oxopentanoate  (cytosol)

4. 2 aminoadipate transaminase, EC 2.6.1.39
   L-Glutamate + 2 Oxoadipate <-> 2-Oxoglutarate + L 2 Aminoadipate  (cytosol)

5. D Lysine2 oxoglutarate aminotransferase
   2-Oxoglutarate + D-Lysine <-> D-Glutamate + 6-Amino-2-oxohexanoate  (cytosol)

6. PPD2CSPp spontaneous cyclization reaction
   6-Amino-2-oxohexanoate <-> H2O + Delta1-Piperideine-2-carboxylate  (cytosol)

7. L PipecolateNADP 2 oxidoreductase, EC 1.5.1.21
   H+ + Nicotinamide adenine dinucleotide phosphate - reduced + Delta1-Piperideine-2-carboxylate -> Nicotinamide adenine dinucleotide phosphate + L-Pipecolate  (cytosol)

8. L Pipecolateoxygen 1 6 oxidoreductase, EC 1.5.3.7
   O2 + L-Pipecolate -> H+ + Hydrogen peroxide + 2,3,4,5-Tetrahydropyridine-2-carboxylate  (cytosol)
   Genes: WP_007800042.1

9. AAPSAS, EC 1.2.1.31, 1.4.1.18
   H+ + H2O + 2,3,4,5-Tetrahydropyridine-2-carboxylate <-> L 2 Aminoadipate 6 semialdehyde  (cytosol)

10. L-aminoadipate-semialdehyde dehydrogenase (NADH), EC 1.2.1.31
   H2O + Nicotinamide adenine dinucleotide + L 2 Aminoadipate 6 semialdehyde -> 2 H+ + Nicotinamide adenine dinucleotide - reduced + L 2 Aminoadipate  (cytosol)
   Genes: WP_007800911.1

11. Glutarate-semialdehyde:NAD+ oxidoreductase, EC 1.2.1.20
   H2O + Nicotinamide adenine dinucleotide + 5-Oxopentanoate -> 2 H+ + Nicotinamide adenine dinucleotide - reduced + Glutarate  (cytosol)
   Genes: WP_007795275.1 or JF542_RS03905 [WP_007800702_1] or WP_007802936.1

12. Glutaryl-CoA synthetase, EC 6.2.1.6
   ATP + Coenzyme A + Glutarate -> ADP + Phosphate + Glutaryl-CoA  (cytosol)
   Genes: sucD [WP_007793465_1]

13. Glutaryl-CoA dehydrogenase (citosol), EC 1.3.99.7
   Flavin adenine dinucleotide oxidized + H+ + Glutaryl-CoA -> Crotonoyl-CoA + CO2 + Flavin adenine dinucleotide reduced  (cytosol)
   Genes: WP_007800027.1

14. Lysine racemase, EC 5.1.1.9
   L-Lysine <-> D-Lysine  (cytosol)

15. 2 Oxoadipatelipoamde 2 oxidoreductase decarboxylating and acceptor succinylating, EC 1.2.4.2
   H+ + 2 Oxoadipate + Lipoamide -> CO2 + S-Glutaryldihydrolipoamide  (cytosol)
   Genes: odhB [WP_007793471_1]

16. Glutaryl CoAdihydrolipoamide S succinyltransferase, EC 2.3.1.61
   Coenzyme A + S-Glutaryldihydrolipoamide -> Dihydrolipoamide + Glutaryl-CoA  (cytosol)
   Genes: WP_007793468.1

Genes: WP_007800911.1, WP_007793795.1, sucD, WP_007793468.1, WP_007800027.1, WP_007800042.1, odhB, WP_007795275.1, JF542_RS03905, WP_007802936.1

Subsystem: Lysine metabolism